Clusters of the STRING functional association network
Organism: Candidozyma haemuli

Cyclin A/B1/B2 associated events during G2/M transition: CXQ85_001880, CXQ85_000153, CXQ85_000088, CXQ85_004857, CXQ85_004787, CXQ85_002879
PTPA superfamily, and Protein phosphatase 4 complex: CXQ85_001156, CXQ85_002042, CXQ85_000574, CXQ85_004837, CXQ85_004678
SIT4 phosphatase-associated protein, and Aminotransferase class IV: CXQ85_000946, CXQ85_003435, CXQ85_002064, CXQ85_003243, CXQ85_005211
Cardiolipin acyl-chain remodeling, and SWI/SNF complex: CXQ85_000972, CXQ85_000943, CXQ85_001375, CXQ85_003342, CXQ85_005311, CXQ85_003879
Mixed, incl. Budding cell apical bud growth, and Regulation of exit from mitosis: CXQ85_001031, CXQ85_001241, CXQ85_001404, CXQ85_003296, CXQ85_001588, CXQ85_001643, CXQ85_003245, CXQ85_002187, CXQ85_002296, CXQ85_001862, CXQ85_000073, CXQ85_004479, CXQ85_000189, CXQ85_004785, CXQ85_005021, CXQ85_005053, CXQ85_002546, CXQ85_003850, CXQ85_003912, CXQ85_004125
Regulation of exit from mitosis: CXQ85_001588, CXQ85_001643, CXQ85_003245, CXQ85_002187, CXQ85_001862, CXQ85_005021, CXQ85_003912
Budding cell apical bud growth: CXQ85_001031, CXQ85_003296, CXQ85_002296, CXQ85_000189, CXQ85_004785, CXQ85_005053
Protein deubiquitination, and Dual specificity phosphatase, catalytic domain: CXQ85_001068, CXQ85_001252, CXQ85_001309, CXQ85_003393, CXQ85_001482, CXQ85_002048, CXQ85_002355, CXQ85_004642, CXQ85_004649, CXQ85_002645, CXQ85_004853, CXQ85_002666
Ubp3-Bre5 deubiquitination complex, and Negative regulation of developmental process: CXQ85_001252, CXQ85_001309, CXQ85_002355, CXQ85_004649, CXQ85_002645
SUMO is conjugated to E1 (UBA2:SAE1), and Topoisomerase: CXQ85_001336, CXQ85_003470, CXQ85_000623, CXQ85_000126, CXQ85_004987
Kinetochore: CXQ85_001011, CXQ85_001211, CXQ85_001606, CXQ85_001300, CXQ85_001524, CXQ85_003433, CXQ85_002104, CXQ85_002082, CXQ85_004385, CXQ85_000166, CXQ85_002199, CXQ85_002410, CXQ85_000799, CXQ85_004576, CXQ85_005383, CXQ85_005034
Mixed, incl. MIS12/MIND type complex, and Ndc80 complex: CXQ85_001211, CXQ85_001606, CXQ85_003433, CXQ85_004385, CXQ85_000166, CXQ85_002199, CXQ85_002410, CXQ85_000799, CXQ85_004576, CXQ85_005383, CXQ85_005034
MIS12/MIND type complex, and Centromere complex assembly: CXQ85_001211, CXQ85_001606, CXQ85_003433, CXQ85_002199, CXQ85_002410, CXQ85_005034
Ndc80 complex, and Kinetochore: CXQ85_004385, CXQ85_000166, CXQ85_000799, CXQ85_004576, CXQ85_005383
DASH complex: CXQ85_001011, CXQ85_001300, CXQ85_001524, CXQ85_002104, CXQ85_002082
Mixed, incl. Iron ion transmembrane transport, and Copper ion binding: CXQ85_001292, CXQ85_001376, CXQ85_003671, CXQ85_002349, CXQ85_002143, CXQ85_000164, CXQ85_000147, CXQ85_000178, CXQ85_000013, CXQ85_002345, CXQ85_000698, CXQ85_004563, CXQ85_004663, CXQ85_004928, CXQ85_004896, CXQ85_005251, CXQ85_004967, CXQ85_005041, CXQ85_004995, CXQ85_002598, CXQ85_003004, CXQ85_002454, CXQ85_002600, CXQ85_004104, CXQ85_003766, CXQ85_003978, CXQ85_003952
Mixed, incl. Hyphally regulated cell wall protein N-terminal, and Peroxin/Ferlin domain: CXQ85_001292, CXQ85_003671, CXQ85_000164, CXQ85_000147, CXQ85_000013, CXQ85_000698, CXQ85_004563, CXQ85_004663, CXQ85_004928, CXQ85_004896, CXQ85_004967, CXQ85_004995, CXQ85_003004, CXQ85_004104, CXQ85_003766, CXQ85_003978, CXQ85_003952
GPI-anchored cell wall protein repeat, and Pentose and glucuronate interconversions: CXQ85_001292, CXQ85_003671, CXQ85_000164, CXQ85_004563, CXQ85_004928, CXQ85_004896, CXQ85_004995, CXQ85_003766, CXQ85_003978, CXQ85_003952
Peroxin/Ferlin domain, and Cell projection assembly: CXQ85_000147, CXQ85_000013, CXQ85_004663, CXQ85_003004, CXQ85_004104
Ferroxidase complex: CXQ85_001376, CXQ85_002349, CXQ85_000178, CXQ85_002345, CXQ85_005041, CXQ85_002598
GTP hydrolysis and joining of the 60S ribosomal subunit: CXQ85_000940, CXQ85_000984, CXQ85_001087, CXQ85_003303, CXQ85_001289, CXQ85_001316, CXQ85_003444, CXQ85_001585, CXQ85_001407, CXQ85_000925, CXQ85_003219, CXQ85_003304, CXQ85_003365, CXQ85_003236, CXQ85_003668, CXQ85_001317, CXQ85_001876, CXQ85_003238, CXQ85_001243, CXQ85_003706, RPS1, CXQ85_001863, CXQ85_001912, CXQ85_003200, CXQ85_001978, CXQ85_001946, CXQ85_003327, CXQ85_001845, CXQ85_002081, CXQ85_002310, CXQ85_004348, CXQ85_002368, CXQ85_004506, CXQ85_000154, CXQ85_000103, CXQ85_000104, CXQ85_000387, CXQ85_000120, CXQ85_000077, CXQ85_000192, CXQ85_000462, CXQ85_000353, CXQ85_000704, CXQ85_000728, RPS0, CXQ85_000746, CXQ85_000255, CXQ85_000831, CXQ85_000817, CXQ85_005139, CXQ85_004597, CXQ85_004898, CXQ85_000593, CXQ85_005229, CXQ85_002735, CXQ85_004656, CXQ85_003910, CXQ85_002925, CXQ85_004078, CXQ85_003965
GTP hydrolysis and joining of the 60S ribosomal subunit: CXQ85_000940, CXQ85_000984, CXQ85_001087, CXQ85_003303, CXQ85_001289, CXQ85_001316, CXQ85_003444, CXQ85_001407, CXQ85_000925, CXQ85_003219, CXQ85_003304, CXQ85_003365, CXQ85_003236, CXQ85_003668, CXQ85_003238, CXQ85_003706, RPS1, CXQ85_001863, CXQ85_001912, CXQ85_003200, CXQ85_001978, CXQ85_001946, CXQ85_003327, CXQ85_001845, CXQ85_002081, CXQ85_004348, CXQ85_002368, CXQ85_004506, CXQ85_000154, CXQ85_000103, CXQ85_000104, CXQ85_000387, CXQ85_000120, CXQ85_000077, CXQ85_000192, CXQ85_000462, CXQ85_000704, CXQ85_000728, RPS0, CXQ85_000746, CXQ85_000255, CXQ85_000831, CXQ85_000817, CXQ85_005139, CXQ85_004597, CXQ85_004898, CXQ85_000593, CXQ85_005229, CXQ85_002735, CXQ85_004656, CXQ85_003910, CXQ85_002925, CXQ85_004078, CXQ85_003965
GTP hydrolysis and joining of the 60S ribosomal subunit: CXQ85_000940, CXQ85_001087, CXQ85_003303, CXQ85_001289, CXQ85_001316, CXQ85_003444, CXQ85_001407, CXQ85_000925, CXQ85_003219, CXQ85_003304, CXQ85_003365, CXQ85_003668, CXQ85_003238, CXQ85_003706, RPS1, CXQ85_001863, CXQ85_001912, CXQ85_003200, CXQ85_001978, CXQ85_001946, CXQ85_003327, CXQ85_001845, CXQ85_002081, CXQ85_004348, CXQ85_002368, CXQ85_004506, CXQ85_000154, CXQ85_000103, CXQ85_000104, CXQ85_000387, CXQ85_000120, CXQ85_000077, CXQ85_000462, CXQ85_000704, RPS0, CXQ85_000746, CXQ85_000255, CXQ85_005139, CXQ85_004597, CXQ85_004898, CXQ85_000593, CXQ85_005229, CXQ85_002735, CXQ85_004656, CXQ85_003910, CXQ85_002925, CXQ85_004078, CXQ85_003965
Cytosolic large ribosomal subunit, and GTP hydrolysis and joining of the 60S ribosomal subunit: CXQ85_001087, CXQ85_003303, CXQ85_001289, CXQ85_003444, CXQ85_001407, CXQ85_000925, CXQ85_003304, CXQ85_003365, CXQ85_001912, CXQ85_003200, CXQ85_001978, CXQ85_001845, CXQ85_002081, CXQ85_002368, CXQ85_004506, CXQ85_000103, CXQ85_000387, CXQ85_000077, CXQ85_000704, CXQ85_000746, CXQ85_005139, CXQ85_004898, CXQ85_000593, CXQ85_005229, CXQ85_002735, CXQ85_002925, CXQ85_004078
Cytosolic large ribosomal subunit, and GTP hydrolysis and joining of the 60S ribosomal subunit: CXQ85_001087, CXQ85_003303, CXQ85_001289, CXQ85_001407, CXQ85_000925, CXQ85_003365, CXQ85_001912, CXQ85_003200, CXQ85_001978, CXQ85_001845, CXQ85_002081, CXQ85_002368, CXQ85_004506, CXQ85_000103, CXQ85_000077, CXQ85_000746, CXQ85_005139, CXQ85_004898, CXQ85_000593, CXQ85_002735, CXQ85_002925, CXQ85_004078
Mixed, incl. Cytosolic large ribosomal subunit, and Ribosomal protein L6: CXQ85_001087, CXQ85_003303, CXQ85_001289, CXQ85_001407, CXQ85_001912, CXQ85_003200, CXQ85_001845, CXQ85_002368, CXQ85_004506, CXQ85_000103, CXQ85_000077, CXQ85_005139, CXQ85_004898, CXQ85_002925, CXQ85_004078
Protein neddylation, and SCF ubiquitin ligase complex: CXQ85_001374, CXQ85_001596, CXQ85_001887, CXQ85_003453, CXQ85_001762, CXQ85_003460, CXQ85_001753, CXQ85_004346, CXQ85_005292, CXQ85_005137, CXQ85_005167, CXQ85_004841, CXQ85_003889
Mixed, incl. Large ribosomal subunit rRNA binding, and Ribosomal protein L4/L1e: CXQ85_000925, CXQ85_003365, CXQ85_001978, CXQ85_002081, CXQ85_000746, CXQ85_000593, CXQ85_002735
SCF ubiquitin ligase complex: CXQ85_001887, CXQ85_003453, CXQ85_001762, CXQ85_005292, CXQ85_005137
Mixed, incl. Ribosomal protein L15, and Ribosomal protein L11/L12: CXQ85_003444, CXQ85_003304, CXQ85_000387, CXQ85_000704, CXQ85_005229
Translation initiation complex formation: CXQ85_001316, CXQ85_003219, CXQ85_003706, RPS1, CXQ85_001863, CXQ85_003327, CXQ85_000154, CXQ85_000104, CXQ85_000120, CXQ85_000462, RPS0, CXQ85_000255, CXQ85_004597, CXQ85_004656, CXQ85_003910, CXQ85_003965
Cytosolic small ribosomal subunit, and Ribosomal protein S8: CXQ85_001316, CXQ85_003219, RPS1, CXQ85_001863, CXQ85_000120, CXQ85_004597, CXQ85_003910, CXQ85_003965
Mixed, incl. Ribosomal small subunit assembly, and Ribosomal protein S13: CXQ85_003706, CXQ85_003327, CXQ85_000154, CXQ85_000104, CXQ85_000462, RPS0, CXQ85_000255, CXQ85_004656
Mixed, incl. Protein Kre1, and Transcription factor, MADS-box: CXQ85_000984, CXQ85_003236, CXQ85_000192, CXQ85_000728, CXQ85_000831
Mixed, incl. Ribosomal protein S8e, and Protein localization to cell surface: CXQ85_001585, CXQ85_001317, CXQ85_001876, CXQ85_001243, CXQ85_002310, CXQ85_000353
Mixed, incl. Ribosomal protein S8, and Ribosomal protein S13: CXQ85_003687, CXQ85_001315, CXQ85_001864, CXQ85_001982, CXQ85_002275, CXQ85_002478
Eukaryotic translation initiation factor 3 complex: HCR1, NIP1, PRT1, TIF35, TIF32, TIF34, CXQ85_003825, CXQ85_005413
Signal recognition particle: CXQ85_001760, CXQ85_002383, CXQ85_000432, CXQ85_002727, CXQ85_003083, CXQ85_003923
Organellar ribosome: CXQ85_001249, CXQ85_001026, CXQ85_000911, CXQ85_000910, CXQ85_000941, CXQ85_000927, CXQ85_001415, CXQ85_001283, CXQ85_003293, CXQ85_001247, CXQ85_001420, CXQ85_001536, CXQ85_003384, CXQ85_003436, CXQ85_003328, CXQ85_003596, CXQ85_001161, CXQ85_003640, CXQ85_003632, CXQ85_002144, CXQ85_001492, CXQ85_002136, CXQ85_003568, CXQ85_001997, CXQ85_001815, CXQ85_001710, CXQ85_001872, CXQ85_001903, CXQ85_001830, CXQ85_000440, CXQ85_000567, CXQ85_000643, CXQ85_004403, CXQ85_004639, CXQ85_005338, CXQ85_000221, CXQ85_005033, CXQ85_005344, CXQ85_005188, CXQ85_000678, CXQ85_005300, CXQ85_002717, CXQ85_004677, CXQ85_004710, CXQ85_002780, CXQ85_002954, CXQ85_004111, CXQ85_003980, CXQ85_003833, CXQ85_003995
Organellar ribosome: CXQ85_001249, CXQ85_001026, CXQ85_000911, CXQ85_000910, CXQ85_000941, CXQ85_000927, CXQ85_001415, CXQ85_001283, CXQ85_003293, CXQ85_001247, CXQ85_001420, CXQ85_001536, CXQ85_003384, CXQ85_003436, CXQ85_003328, CXQ85_003596, CXQ85_001161, CXQ85_003640, CXQ85_003632, CXQ85_002144, CXQ85_001492, CXQ85_002136, CXQ85_003568, CXQ85_001997, CXQ85_001815, CXQ85_001710, CXQ85_001872, CXQ85_000440, CXQ85_000643, CXQ85_004403, CXQ85_004639, CXQ85_005338, CXQ85_000221, CXQ85_005033, CXQ85_000678, CXQ85_005300, CXQ85_002717, CXQ85_004677, CXQ85_004710, CXQ85_002780, CXQ85_002954, CXQ85_003980, CXQ85_003833, CXQ85_003995
